Glyoxylate cycle in Pseudomonas reidholzensis

Class: Carbohydrate metabolism. Proteins placed by automatic annotation (unreviewed entries).

Sub-pathway: (S)-malate from isocitrate
Step 2 of 2: malate synthase (EC 2.3.3.9). Genes: glcB (CCOS865_00517, A0A383RNF8)
  glyoxylate + acetyl-CoA + H2O = (S)-malate + CoA + H(+) [RHEA:18181]
